Cell cycle organisation > mitosis and meiosis > sister chromatid separation > cohesin regulator complex
Olea europaea, MapMan bin assignment (PLAZA 5.0)

Identifier: 13.3.4.1
Parent bin: Cell cycle organisation > mitosis and meiosis > sister chromatid separation
Child terms with annotated genes: Cell cycle organisation > mitosis and meiosis > sister chromatid separation > cohesin regulator complex > component SMC1/TTN8 (1); Cell cycle organisation > mitosis and meiosis > sister chromatid separation > cohesin regulator complex > component SMC3/TTN7 (1); Cell cycle organisation > mitosis and meiosis > sister chromatid separation > cohesin regulator complex > mitotic-specific Kleisin-type component SCC1 (4); Cell cycle organisation > mitosis and meiosis > sister chromatid separation > cohesin regulator complex > component SCC3 (1)

Cell cycle organisation > mitosis and meiosis > sister chromatid separation > cohesin regulator complex > component SMC1/TTN8 (1):
Oeu025851.5

Cell cycle organisation > mitosis and meiosis > sister chromatid separation > cohesin regulator complex > component SMC3/TTN7 (1):
Oeu058179.1

Cell cycle organisation > mitosis and meiosis > sister chromatid separation > cohesin regulator complex > mitotic-specific Kleisin-type component SCC1 (4):
Oeu010360.1, Oeu013649.1, Oeu034713.1, Oeu047541.1

Cell cycle organisation > mitosis and meiosis > sister chromatid separation > cohesin regulator complex > component SCC3 (1):
Oeu002696.1
